ACOT2: predicted functional interactions
Reactome functional interaction network. Organism: Homo sapiens.

ACOT2 has a predicted functional interaction (classifier score) with ACAD9 (0.93), ACOT1 (0.94).